L-threonine biosynthesis in Trypanosoma equiperdum

Class: Amino-acid biosynthesis. Proteins placed by automatic annotation (unreviewed entries).

Other members. Genes: TEOVI_000357000 (A0A1G4IHR4)
